Glyoxylate and dicarboxylate metabolism in Epidermidibacterium keratini
Subsystem of 1891644.4 (emmamglass/ProbioticsAndWomensHealth), a genome-scale metabolic model of Epidermidibacterium keratini. It holds 17 reactions and 37 genes.
The model file names no subsystems; reactions are grouped by the subsystem or pathway that their identifiers have in BiGG, VMH, KEGG or MetaCyc, so a group may be only a fragment of its pathway.
Identifiers like nah:F5544_32705 are KEGG genes, often of other species, which seem to stand in for this genome's matching genes.

1. Phosphoglycolate Phosphatase, Glyoxysomal (rxn35247_c), EC 3.1.3.18
   2-Phosphoglycolate + H2O → Glycolate + Phosphate  (cytosol)
   Genes: nah:F5544_32705 or eke:EK0264_13090 or sgv:B1H19_17555

2. Glyoxylate Reductase (Nadp+) (rxn32871_c), EC 1.1.1.26, 1.1.1.79
   NADP + Glycolate ⇌ NADPH + Glyoxalate + H+  (cytosol)
   Genes: are:AL755_14445

3. L-Erythro-3-Methylmalyl-Coa Glyoxylate-Lyase (Propanoyl-Coa-Forming) (rxn00682_c), EC 4.1.3.24
   Glyoxalate + Propionyl-CoA ⇌ L-erythro-3-Methylmalyl-CoA  (cytosol)
   Genes: eke:EK0264_04565

4. rxn03440 (rxn03440_c), EC 4.2.1.148
   L-erythro-3-Methylmalyl-CoA ⇌ Mesaconyl-CoA + H2O  (cytosol)
   Genes: eke:EK0264_18180

5. (3S)-3-Carboxy-3-Hydroxypropanoyl-Coa Glyoxylate-Lyase (Acetyl-Coa-Forming) (rxn00331_c), EC 4.1.3.24
   Malyl-CoA ⇌ Acetyl-CoA + Glyoxalate  (cytosol)
   Genes: eke:EK0264_04565

6. 2-Keto-4-Hydroxyglutaric Aldolase (rxn18964_c), EC 4.1.3.16, 4.1.3.42
   4-Hydroxy-2-oxoglutarate ⇌ Pyruvate + Glyoxalate  (cytosol)
   Genes: eke:EK0264_10210 or eke:EK0264_04500

7. (S)-2-Hydroxy-Acid Oxidase (rxn34231_c), EC 1.1.3.15
   O2 + Glycolate → H2O2 + Glyoxalate  (cytosol)
   Genes: eke:EK0264_12010 or eke:EK0264_04480

8. N,N-Dimethylformamide amidohydrolase (rxn01817_c), EC 3.5.1.56
   DMF + H2O ⇌ (CH3)2NH + Formate  (cytosol)
   Genes: rlt:Rleg2_5002

9. Nad+ Oxidoreductase (rxn33328_c), EC 1.17.1.9, 1.2.1.2
   NAD + Formate → NADH + CO2  (cytosol)
   Genes: eke:EK0264_09655 or eke:EK0264_09660 or rlb:RLEG3_30720 or malg:MALG_04755

10. Formyltetrahydrofolate Hydrolase (rxn32194_c), EC 3.5.1.10
   H2O + 10-Formyltetrahydrofolate ⇌ Formate + H+ + Tetrahydrofolate  (cytosol)
   Genes: eke:EK0264_10745

11. Aminomethyltransferase (rxn19763_c), EC 1.4.4.2, 1.8.1.4, 2.1.2.10
   Glycine + Tetrahydrofolate + NAD ⇌ NH3 + 5-10-Methylenetetrahydrofolate + NADH + CO2  (cytosol)
   Genes: lil:LA_2115 or dru:Desru_3401 or malg:MALG_04228 or eke:EK0264_19095 or eke:EK0264_02220 or eke:EK0264_19070 or bxe:Bxe_C0853 or gbe:GbCGDNIH1_1824 or eke:EK0264_02340 or naj:B1756_10535

12. Hydroxypyruvate Aldose-Ketose-Isomerase (rxn01015_c), EC 5.3.1.22
   Hydroxypyruvate ⇌ Tartronate semialdehyde  (cytosol)
   Genes: phh:AFB00_24710

13. (2S)-ethylmalonyl-CoA epimerase (rxn16825_c), EC 5.1.99.1
   Ethylmalonyl-CoA ⇌ (2R)-ethylmalonyl-CoA  (cytosol)
   Genes: eke:EK0264_16520 or dez:DKM44_14845 or ctm:Cabther_A1887

14. (2R)-ethylmalonyl-CoA CoA-carbonylmutase (rxn16151_c), EC 5.4.99.63
   (2R)-ethylmalonyl-CoA ⇌ (2S)-Methylsuccinyl-CoA  (cytosol)
   Genes: eke:EK0264_16435

15. CAT (rxn31381_c), EC 1.11.1.21, 1.11.1.6
   2 H2O2 → 2 H2O + O2  (cytosol)
   Genes: eke:EK0264_08975 or eke:EK0264_10760 or rsa:RSal33209_0845

16. Oxalate Decarboxylase (rxn34248_c), EC 4.1.1.2
   Oxalate + H+ → CO2 + Formate  (cytosol)
   Genes: bid:Bind_0985

17. (3R)-3-Hydroxybutanoyl-CoA hydro-lyase (rxn30763_c), EC 4.2.1.55
   (R)-3-Hydroxybutanoyl-CoA ⇌ H2O + Crotonyl-CoA  (cytosol)
   Genes: gom:D7316_03230 or vgo:GJW-30_1_01981